Organism: Pseudokineococcus lusitanus. Proteins placed by automatic annotation (unreviewed entries).

Member: phosphoenolpyruvate carboxykinase (GTP) (EC 4.1.1.32). Genes: pckG (EDC03_0857, A0A3N1HQJ3)
  oxaloacetate + GTP = phosphoenolpyruvate + GDP + CO2 [RHEA:10388]
Member: fructose-bisphosphatase (EC 3.1.3.11). Genes: EDC03_1576 (A0A3N1HNF0)
  beta-D-fructose 1,6-bisphosphate + H2O = beta-D-fructose 6-phosphate + phosphate [RHEA:11064]
Member: triose-phosphate isomerase (EC 5.3.1.1). Genes: tpiA (EDC03_0045, A0A3N1HSD6)
  D-glyceraldehyde 3-phosphate = dihydroxyacetone phosphate [RHEA:18585]

Pathway: gluconeogenesis (carbohydrate biosynthesis) in Pseudokineococcus lusitanus.
